ABC transporters - Polaribacter reichenbachii
KEGG pathway prn02010
Organism: Polaribacter reichenbachii (Prokaryotes > Bacteria > Bacteroidota > Polaribacter)
Projected from a reference pathway through KEGG orthologs, so not all of it need apply to this organism.
Only part of this genome's gene assignments is listed here.
Class: Environmental Information Processing > Membrane transport

Interactions and regulation (reference wiring, genes placed by orthology)
Key: -> activation, -| inhibition, => induced expression, =| repressed expression, --- binding, -+- dissociation, ..> indirect effect, -/- lost interaction, ... state change.
Nitrate/Nitrite/Cyanate is linked to BW723_00855 [nrtC] (relation type not given)
Lipoprotein is linked to BW723_02645 [lolC_E_F] (relation type not given)
Lipopolysaccharide is linked to BW723_12920 [lptB] (relation type not given)
Phospholipid is linked to BW723_01390 [mlaE] (relation type not given)
AI-2/D-Ribose/D-Xylose is linked to the complex of BW723_10410 [rbsA] + rbsC (relation type not given)

Genes
BW723_01390: ABC transporter permease [K02066]
BW723_12920: LPS export ABC transporter ATP-binding protein [K06861; EC 7.5.2.5]
BW723_02645: ABC transporter permease [K09808]
rbsC (BW723_10415): ribose transport system permease protein [K10440]
BW723_10410: D-xylose ABC transporter ATP-binding protein [K10441; EC 7.5.2.7]
BW723_10985: antibiotic ABC transporter ATP-binding protein [K11085; EC 7.5.2.6]
BW723_00855: nitrate ABC transporter ATP-binding protein [K15578; EC 7.3.2.4]
BW723_15120: ABC transporter [K18889]
BW723_01230: antibiotic ABC transporter ATP-binding protein [K18890]
